Organism: Xenopus tropicalis

Inferred computationally, by protein orthology, from the curated human pathway; names of forms and residue numbers follow that pathway's proteins.

Steps (the source gives no order):

Step 1. Loading of dopamine into synaptic veiscles
Reaction: DA [cytosol] -> DA [clathrin-sculpted monoamine transport vesicle lumen]
Catalysed by: SLC18A2 [clathrin-sculpted monoamine transport vesicle membrane], monoamine transmembrane transporter activity
Where:
  DA = dopaminium(1+)
Evidence (PubMed): 17766642, 8095030
Follows, from another pathway: Dopa is decarboxylated to dopamine
Leads on, in another pathway, to: Dopamine is oxidised to noradrenaline

Step 2. LIN7, CASK and APBA1 bind
Reaction: APBA1 [cytosol] + LIN7A,B,C [plasma membrane] + CASK [cytosol] -> LIN7:CASK:APBA1 [plasma membrane]
Where:
  LIN7A,B,C = any of LIN7A, LIN7C
  LIN7:CASK:APBA1 = complex of APBA1, LIN7A,B,C, CASK
Evidence (PubMed): 9753324

Participating genes (5): A0A803KAT2, apba1, cask, lin7a, lin7c

These steps make up the pathway: Dopamine Neurotransmitter Release Cycle
Reactome R-XTR-212676; GO: neurotransmitter transport (GO:0006836)

Part of: Neurotransmitter release cycle

Evidence (PubMed): 16613554